S-adenosyl-L-methionine biosynthesis in Streptomyces vietnamensis

Class: Amino-acid biosynthesis. Proteins placed by automatic annotation (unreviewed entries).

Sub-pathway: S-adenosyl-L-methionine from L-methionine
Step 1 of 1: methionine adenosyltransferase (EC 2.5.1.6). Genes: metK (SVTN_03355, A0A0B5HT43), metK (SVTN_21125, A0A0B5HX10), metK (SVTN_06735, A0A0B5I3G5)
  L-methionine + ATP + H2O = S-adenosyl-L-methionine + phosphate + diphosphate [RHEA:21080]
